Organism: Glycomyces paridis. Proteins placed by automatic annotation (unreviewed entries).

Member: beta-ketoacyl-[acyl-carrier-protein] synthase III (EC 2.3.1.180). Genes: fabH (E9998_10400, A0A4S8PFF3), fabH (E9998_12585, A0A4S8PGE1)
  malonyl-[ACP] + acetyl-CoA + H(+) = 3-oxobutanoyl-[ACP] + CO2 + CoA [RHEA:12080]
Member: beta-ketoacyl-[acyl-carrier-protein] synthase I (EC 2.3.1.41); beta-ketoacyl-[acyl-carrier-protein] synthase II (EC 2.3.1.179). Genes: fabF (E9998_12575, A0A4S8PEZ5)
  a fatty acyl-[ACP] + malonyl-[ACP] + H(+) = a 3-oxoacyl-[ACP] + holo-[ACP] + CO2 [RHEA:22836]
  (9Z)-hexadecenoyl-[ACP] + malonyl-[ACP] + H(+) = 3-oxo-(11Z)-octadecenoyl-[ACP] + holo-[ACP] + CO2 [RHEA:55040]
Other members. Genes: acpP (E9998_12580, A0A4S8PJB8)

Pathway: fatty acid biosynthesis (lipid metabolism) in Glycomyces paridis.
